Pathway: Arginine and proline metabolism - Dokdonella aquatica MW10
KEGG pathway daqt00330
Organism: Dokdonella aquatica MW10 (Prokaryotes > Bacteria > other Gammaproteobacteria > Lysobacterales)
Genes are placed on KEGG's reference pathway by orthology. The organism may not use every step.
Only part of this genome's gene assignments is listed here.
Class: Metabolism > Amino acid metabolism

Proline degradation, proline => glutamate (module M00970, complete in this genome):
1. L-Proline => (S)-1-Pyrroline-5-carboxylate. L-Proline + Quinone <=> (S)-1-Pyrroline-5-carboxylate + Hydroquinone (R01253, EC 1.5.5.2). Catalysed by RHH-type transcriptional regulator, proline utilization regulon repressor / proline dehydrogenase / delta 1-pyrroline-5-carboxylate dehydrogenase: putA (ACQQ2N_09425).
2. (S)-1-Pyrroline-5-carboxylate <=> L-Glutamate 5-semialdehyde. L-Glutamate 5-semialdehyde <=> (S)-1-Pyrroline-5-carboxylate + H2O (R03314). Non-enzymatic.
3. L-Glutamate 5-semialdehyde => L-Glutamate. L-Glutamate 5-semialdehyde + NADP+ + H2O <=> L-Glutamate + NADPH + H+ (R13148, EC 1.2.1.88). Catalysed by RHH-type transcriptional regulator, proline utilization regulon repressor / proline dehydrogenase / delta 1-pyrroline-5-carboxylate dehydrogenase: putA.

Further reactions:
- L-Glutamate 5-semialdehyde => L-Glutamate. L-Glutamate 5-semialdehyde + NAD+ + H2O <=> L-Glutamate + NADH + H+ (R00245, EC 1.2.1.88). Catalysed by RHH-type transcriptional regulator, proline utilization regulon repressor / proline dehydrogenase / delta 1-pyrroline-5-carboxylate dehydrogenase: putA.
- (S)-1-Pyrroline-5-carboxylate => L-Glutamate. (S)-1-Pyrroline-5-carboxylate + NAD+ + 2 H2O <=> L-Glutamate + NADH + H+ (R00707, EC 1.2.1.88). Catalysed by RHH-type transcriptional regulator, proline utilization regulon repressor / proline dehydrogenase / delta 1-pyrroline-5-carboxylate dehydrogenase: putA.
- L-4-Hydroxyglutamate semialdehyde => L-erythro-4-Hydroxyglutamate. L-erythro-4-Hydroxyglutamate + NADH + H+ <=> L-4-Hydroxyglutamate semialdehyde + NAD+ + H2O (R05051, EC 1.2.1.88). Catalysed by RHH-type transcriptional regulator, proline utilization regulon repressor / proline dehydrogenase / delta 1-pyrroline-5-carboxylate dehydrogenase: putA.
- L-1-Pyrroline-3-hydroxy-5-carboxylate => L-erythro-4-Hydroxyglutamate. L-1-Pyrroline-3-hydroxy-5-carboxylate + NAD+ + 2 H2O <=> L-erythro-4-Hydroxyglutamate + NADH + H+ (R04444, EC 1.2.1.88). Catalysed by RHH-type transcriptional regulator, proline utilization regulon repressor / proline dehydrogenase / delta 1-pyrroline-5-carboxylate dehydrogenase: putA.
- L-1-Pyrroline-3-hydroxy-5-carboxylate => L-erythro-4-Hydroxyglutamate. L-1-Pyrroline-3-hydroxy-5-carboxylate + NADP+ + 2 H2O <=> L-erythro-4-Hydroxyglutamate + NADPH + H+ (R04445, EC 1.2.1.88). Catalysed by RHH-type transcriptional regulator, proline utilization regulon repressor / proline dehydrogenase / delta 1-pyrroline-5-carboxylate dehydrogenase: putA.

Modules complete in this genome:
- Proline degradation, proline => glutamate (M00970)
